Coenzyme A biosynthesis in Microbacterium radiodurans

Class: Cofactor biosynthesis. Proteins placed by automatic annotation (unreviewed entries).

Sub-pathway: CoA from (R)-pantothenate
Step 1 of 5: pantothenate kinase (EC 2.7.1.33). Genes: coaA (F6B42_13900, A0A5J5IS71)
  (R)-pantothenate + ATP = (R)-4'-phosphopantothenate + ADP + H(+) [RHEA:16373]
Step 3 of 5: phosphopantothenoylcysteine decarboxylase (EC 4.1.1.36); phosphopantothenate--cysteine ligase (CTP) (EC 6.3.2.5). Genes: coaBC (F6B42_12315, A0A5J5IPB7)
  N-[(R)-4-phosphopantothenoyl]-L-cysteine + H(+) = (R)-4'-phosphopantetheine + CO2 [RHEA:16793]
  (R)-4'-phosphopantothenate + L-cysteine + CTP = N-[(R)-4-phosphopantothenoyl]-L-cysteine + CMP + diphosphate + H(+) [RHEA:19397]
Step 4 of 5: pantetheine-phosphate adenylyltransferase (EC 2.7.7.3). Genes: coaD (F6B42_07985, A0A5J5IUB0)
  (R)-4'-phosphopantetheine + ATP + H(+) = 3'-dephospho-CoA + diphosphate [RHEA:19801]
Step 5 of 5: dephospho-CoA kinase (EC 2.7.1.24). Genes: coaE (F6B42_09295, A0A5J5IS83)
  3'-dephospho-CoA + ATP = ADP + CoA + H(+) [RHEA:18245]
